AGORA2 Lactobacillus kunkeei MP2: Squalene and cholesterol synthesis
Organism: Lactobacillus kunkeei MP2
5 reactions and 5 genes.
Reactions are grouped by the subsystem they have in other AGORA2 strains.

1. Hydroxymethylglutaryl CoA synthase, EC 2.3.3.10
   CoA + H+ + Hydroxymethylglutaryl-CoA ⇌ Acetoacetyl-CoA + Acetyl-CoA + H2O  (cytoplasm)
   Genes: Lactobacillus_kunkeei_MP2__.RAST.CDS.1115
   MetaNetX MNXR100660

2. Mevalonate Kinase (ATP) Cytosol
   ATP + (R)-mevalonate → (R)-5-phosphonatomevalonate(3-) + ADP + H+  (cytoplasm)
   Genes: Lactobacillus_kunkeei_MP2__.RAST.CDS.1294
   MetaNetX MNXR3507

3. Phosphomevalonate Kinase, Cytosol
   (R)-5-phosphonatomevalonate(3-) + ATP → (R)-5-Diphosphomevalonate + ADP  (cytoplasm)
   Genes: Lactobacillus_kunkeei_MP2__.RAST.CDS.1292
   MetaNetX MNXR69766

4. Diphosphomevalonate Decarboxylase, Cytosol
   (R)-5-Diphosphomevalonate + ATP → ADP + CO2 + Isopentenyl diphosphate + phosphate  (cytoplasm)
   Genes: Lactobacillus_kunkeei_MP2__.RAST.CDS.1293
   MetaNetX MNXR68753

5. Isopentenyl-Diphosphate D-Isomerase, EC 5.3.3.2
   Isopentenyl diphosphate ⇌ Dimethylallyl diphosphate  (cytoplasm)
   Genes: Lactobacillus_kunkeei_MP2__.RAST.CDS.1291
   Rhea 23287; KEGG R01123; MetaNetX MNXR100796